Pathway: Propanoate metabolism - Octadecabacter antarcticus
KEGG pathway oat00640
Organism: Octadecabacter antarcticus (Prokaryotes > Bacteria > Alphaproteobacteria > Octadecabacter)
Genes are placed on KEGG's reference pathway by orthology. The organism may not use every step.
Class: Metabolism > Carbohydrate metabolism

Propanoyl-CoA metabolism, propanoyl-CoA => succinyl-CoA (module M00741, complete in this genome)
Step 1: Propanoyl-CoA => (S)-Methylmalonyl-CoA. ATP + Propanoyl-CoA + HCO3- <=> ADP + Orthophosphate + (S)-Methylmalonyl-CoA (R01859, EC 6.4.1.3). Catalysed by propionyl-CoA carboxylase alpha subunit: accC1 (OAN307_c11470); propionyl-CoA carboxylase beta subunit: OAN307_c11430.
Step 2: (S)-Methylmalonyl-CoA <=> (R)-Methylmalonyl-CoA. (R)-Methylmalonyl-CoA <=> (S)-Methylmalonyl-CoA (R02765, EC 5.1.99.1). Catalysed by methylmalonyl-CoA/ethylmalonyl-CoA epimerase: OAN307_c10010.
Step 3: (R)-Methylmalonyl-CoA <=> Succinyl-CoA (R00833, EC 5.4.99.2). Catalysed by methylmalonyl-CoA mutase: mutB1 (OAN307_c11500).

Further reactions
* Propenoyl-CoA <=> 3-Hydroxypropionyl-CoA. 3-Hydroxypropionyl-CoA <=> Propenoyl-CoA + H2O (R03045, EC 4.2.1.17). Catalysed by 3-hydroxyacyl-CoA dehydrogenase / enoyl-CoA hydratase / 3-hydroxybutyryl-CoA epimerase: fadJ (OAN307_c36930).
* 3-Oxopropanoate => Acetyl-CoA. 3-Oxopropanoate + CoA + NAD+ <=> Acetyl-CoA + CO2 + NADH + H+ (R00705, EC 1.2.1.18, 1.2.1.27). Catalysed by malonate-semialdehyde dehydrogenase (acetylating) / methylmalonate-semialdehyde dehydrogenase: mmsA (OAN307_c28490).
* 3-Oxopropanoate => Acetyl-CoA. 3-Oxopropanoate + CoA + NADP+ <=> Acetyl-CoA + CO2 + NADPH + H+ (R00706, EC 1.2.1.18). Catalysed by malonate-semialdehyde dehydrogenase (acetylating) / methylmalonate-semialdehyde dehydrogenase: mmsA.
* Propanoyl-CoA <=> Propionyladenylate. Propionyladenylate + CoA <=> AMP + Propanoyl-CoA (R00926, EC 6.2.1.1, 6.2.1.17). Catalysed by acetyl-CoA synthetase: acsA (OAN307_c12770); propionyl-CoA synthetase: prpE (OAN307_c37100).
* Propionyladenylate <=> Propanoate. ATP + Propanoate <=> Diphosphate + Propionyladenylate (R01354, EC 6.2.1.1, 6.2.1.17). Catalysed by acetyl-CoA synthetase: acsA; propionyl-CoA synthetase: prpE.
* Propanoyl phosphate <=> Propanoyl-CoA. Propanoyl-CoA + Orthophosphate <=> Propanoyl phosphate + CoA (R00921, EC 2.3.1.8). Catalysed by phosphate acetyltransferase: pta (OAN307_c06230).
* Enzyme N6-(dihydrolipoyl)lysine => Enzyme N6-(lipoyl)lysine. Enzyme N6-(dihydrolipoyl)lysine + NAD+ <=> Enzyme N6-(lipoyl)lysine + NADH + H+ (R07618, EC 1.8.1.4). Catalysed by dihydrolipoyl dehydrogenase: lpd1 (OAN307_c28590), lpd2 (OAN307_c41630).
* Propanoate <=> Propanoyl phosphate. ATP + Propanoate <=> ADP + Propanoyl phosphate (R01353, EC 2.7.2.1). Catalysed by acetate kinase: ackA (OAN307_c06220).
* Propenoyl-CoA => Propanoyl-CoA. Propanoyl-CoA + NADP+ <=> Propenoyl-CoA + NADPH + H+ (R00919, EC 1.3.1.-). Catalysed by acrylyl-CoA reductase (NADPH): OAN307_c32580.
* 3-Oxopropanoate <=> beta-Alanine. L-Alanine + 3-Oxopropanoate <=> Pyruvate + beta-Alanine (R00907, EC 2.6.1.18). Catalysed by beta-alanine--pyruvate transaminase: OAN307_c05480.
* beta-Alanine <=> 3-Oxopropanoate. beta-Alanine + 2-Oxoglutarate <=> 3-Oxopropanoate + L-Glutamate (R00908, EC 2.6.1.19). Catalysed by 4-aminobutyrate aminotransferase: gabT (OAN307_c07840).
* Acetyl-CoA => Malonyl-CoA. ATP + Acetyl-CoA + HCO3- <=> ADP + Orthophosphate + Malonyl-CoA (R00742, EC 6.4.1.2). Catalysed by acetyl-CoA carboxylase, biotin carboxylase subunit: OAN307_c07780, accC2 (OAN307_c12740); acetyl-CoA carboxylase carboxyl transferase subunit alpha: accA (OAN307_c02210); acetyl-CoA carboxylase carboxyl transferase subunit beta: accD (OAN307_c04970); acetyl-CoA carboxylase biotin carboxyl carrier protein: OAN307_c12750, OAN307_c07770.
* Malonyl-CoA => Acetyl-CoA. Malonyl-CoA <=> Acetyl-CoA + CO2 (R00233, EC 4.1.1.9). Catalysed by malonyl-CoA decarboxylase: OAN307_c32100.
* (S)-Methylmalonate semialdehyde => Propanoyl-CoA. (S)-Methylmalonate semialdehyde + CoA + NAD+ <=> Propanoyl-CoA + CO2 + NADH + H+ (R00935, EC 1.2.1.27). Catalysed by malonate-semialdehyde dehydrogenase (acetylating) / methylmalonate-semialdehyde dehydrogenase: mmsA.
* Succinate <=> Succinyl-CoA. ATP + Succinate + CoA <=> ADP + Orthophosphate + Succinyl-CoA (R00405, EC 6.2.1.5). Catalysed by succinyl-CoA synthetase alpha subunit: sucD (OAN307_c41580); succinyl-CoA synthetase beta subunit: sucC (OAN307_c41560).
* Methylglyoxal => Hydroxyacetone. Methylglyoxal + NADPH + H+ <=> Hydroxyacetone + NADP+ (R02528, EC 1.1.1.-). Catalysed by NADP-dependent alcohol dehydrogenase: OAN307_c17270.

Modules complete in this genome
* Propanoyl-CoA metabolism, propanoyl-CoA => succinyl-CoA (M00741)
